One subsystem of Roseitalea-porphyridii (paromita98/RECONSTRUCTION-OF-GENOME-SCALE-METABOLIC-MODEL), a genome-scale metabolic model of Roseitalea porphyridii: 17 reactions and 2 genes.

- ATP + 2'-Deoxy-5-hydroxymethylcytidine-5'-diphosphate ⇌ ADP + 2'-Deoxy-5-hydroxymethylcytidine-5'-triphosphate in the cytosol. ATP:2'-deoxy-5-hydroxymethylcytidine-5'-diphosphate phosphotransferase (EC 2.7.4.6), encoded by NZ_CP036532_1_1356073_1356492.
- ATP + UDP ⇌ ADP + UTP in the cytosol. ATP:UDP phosphotransferase (EC 2.7.4.6), encoded by NZ_CP036532_1_1356073_1356492.
- ATP + GDP ⇌ ADP + GTP in the cytosol. ATP:GDP phosphotransferase (EC 2.7.4.6), encoded by NZ_CP036532_1_1356073_1356492.
- ATP + NDP ⇌ ADP + NTP in the cytosol. ATP:nucleoside-diphosphate phosphotransferase (EC 2.7.4.6), encoded by NZ_CP036532_1_1356073_1356492.
- ATP + CDP ⇌ ADP + CTP in the cytosol. ATP:CDP phosphotransferase (EC 2.7.4.6), encoded by NZ_CP036532_1_1356073_1356492.
- ATP + IDP ⇌ ADP + ITP in the cytosol. ATP:IDP phosphotransferase (EC 2.7.4.6), encoded by NZ_CP036532_1_1356073_1356492.
- ATP + dTDP ⇌ ADP + TTP in the cytosol. ATP:dTDP phosphotransferase (EC 2.7.4.6), encoded by NZ_CP036532_1_1356073_1356492.
- ATP + dIDP ⇌ ADP + dITP in the cytosol. ATP:dIDP phosphotransferase (EC 2.7.4.6), encoded by NZ_CP036532_1_1356073_1356492.
- ATP + dADP ⇌ ADP + dATP in the cytosol. ATP:dADP phosphotransferase (EC 2.7.4.6), encoded by NZ_CP036532_1_1356073_1356492.
- ATP + dGDP ⇌ ADP + dGTP in the cytosol. ATP:dGDP phosphotransferase (EC 2.7.4.6), encoded by NZ_CP036532_1_1356073_1356492.
- ATP + dCDP ⇌ ADP + dCTP in the cytosol. ATP:dCDP phosphotransferase (EC 2.7.4.6), encoded by NZ_CP036532_1_1356073_1356492.
- ATP + dUDP ⇌ ADP + dUTP in the cytosol. ATP:dUDP phosphotransferase (EC 2.7.4.6), encoded by NZ_CP036532_1_1356073_1356492.
- ADP + trdrd → H2O + dADP + trdox in the cytosol. 2'-Deoxyadenosine 5'-diphosphate:oxidized-thioredoxin 2'-oxidoreductase (EC 1.17.4.1), encoded by NZ_CP036532_1_1651838_1648530.
- H2O + trdox + 2'-Deoxyribonucleoside diphosphate ⇌ trdrd + Ribonucleoside diphosphate in the cytosol. 2'-Deoxyribonucleoside diphosphate:oxidized-thioredoxin 2'-oxidoreductase (EC 1.17.4.1), encoded by NZ_CP036532_1_1651838_1648530.
- GDP + trdrd → H2O + dGDP + trdox in the cytosol. 2'-Deoxyguanosine 5'-diphosphate:oxidized-thioredoxin 2'-oxidoreductase (EC 1.17.4.1), encoded by NZ_CP036532_1_1651838_1648530.
- UDP + trdrd → H2O + dUDP + trdox in the cytosol. 2'-Deoxyuridine 5'-diphosphate:oxidized-thioredoxin 2'-oxidoreductase (EC 1.17.4.1), encoded by NZ_CP036532_1_1651838_1648530.
- CDP + trdrd → H2O + dCDP + trdox in the cytosol. 2'-Deoxycytidine diphosphate:oxidized-thioredoxin 2'-oxidoreductase (EC 1.17.4.1), encoded by NZ_CP036532_1_1651838_1648530.

Subsystem: guanosine deoxyribonucleotides de novo biosynthesis I